L-methionine biosynthesis via salvage pathway in Petrocella atlantisensis

Class: Amino-acid biosynthesis. Proteins placed by automatic annotation (unreviewed entries).

Other members. Genes: mtnN (PATL70BA_1776, A0A3P7RY37)
